Type V secretion system in Agrobacterium fabrum C58

Genome GCF_000092025.1 (Alphaproteobacteria); 1 of 4 orthologous groups present.

- TamB, Autotransporter translocation and assembly protein TamB (COG2911): ATU_RS12735 (WP_010972439.1, 1386 aa)
Not found in this genome: FhaC (COG2831), Hia (COG5295), EstA (COG5571)
